# Lysine degradation - Xiphophorus couchianus (Monterrey platyfish)
KEGG pathway xco00310
Organism: Xiphophorus couchianus (Monterrey platyfish) (Eukaryotes > Animals > Fishes > other Teleostei)
Projected from a reference pathway through KEGG orthologs, so not all of it need apply to this organism.
Class: Metabolism > Amino acid metabolism

Lysine degradation, lysine => saccharopine => acetoacetyl-CoA (module M00032, complete in this genome):
1. L-Lysine => N6-(L-1,3-Dicarboxypropyl)-L-lysine. N6-(L-1,3-Dicarboxypropyl)-L-lysine + NADP+ + H2O <=> L-Lysine + 2-Oxoglutarate + NADPH + H+ (R00716, EC 1.5.1.8). Catalysed by alpha-aminoadipic semialdehyde synthase: aass (114136268).
2. N6-(L-1,3-Dicarboxypropyl)-L-lysine <=> L-2-Aminoadipate 6-semialdehyde. N6-(L-1,3-Dicarboxypropyl)-L-lysine + NAD+ + H2O <=> L-Glutamate + L-2-Aminoadipate 6-semialdehyde + NADH + H+ (R02313, EC 1.5.1.9). Catalysed by alpha-aminoadipic semialdehyde synthase: aass.
3. L-2-Aminoadipate 6-semialdehyde => L-2-Aminoadipate. L-2-Aminoadipate 6-semialdehyde + NAD+ + H2O <=> L-2-Aminoadipate + NADH + H+ (R03102, EC 1.2.1.31). Catalysed by aldehyde dehydrogenase family 7 member A1: aldh7a1 (114150635). Alternatively: L-2-Aminoadipate 6-semialdehyde + NADP+ + H2O <=> L-2-Aminoadipate + NADPH + H+ (R03103, EC 1.2.1.31). Catalysed by aldehyde dehydrogenase family 7 member A1: aldh7a1.
4. L-2-Aminoadipate <=> 2-Oxoadipate. L-2-Aminoadipate + 2-Oxoglutarate <=> 2-Oxoadipate + L-Glutamate (R01939, EC 2.6.1.39). Catalysed by kynurenine/2-aminoadipate aminotransferase: aadat (114157293).
5. 2-Oxoadipate + Enzyme N6-(lipoyl)lysine => [Dihydrolipoyllysine-residue succinyltransferase] S-glutaryldihydrolipoyllysine. 2-Oxoadipate + Enzyme N6-(lipoyl)lysine <=> [Dihydrolipoyllysine-residue succinyltransferase] S-glutaryldihydrolipoyllysine + CO2 (R01940, EC 1.2.4.-). Catalysed by 2-oxoadipate dehydrogenase E1 component: dhtkd1 (114155128). Alternatively: 2-Oxoadipate + Thiamin diphosphate <=> 4-Carboxy-1-hydroxybutyryl-ThPP + CO2 (R13166, EC 1.2.4.-). Catalysed by 2-oxoadipate dehydrogenase E1 component: dhtkd1. Then: 4-Carboxy-1-hydroxybutyryl-ThPP + Enzyme N6-(lipoyl)lysine <=> [Dihydrolipoyllysine-residue succinyltransferase] S-glutaryldihydrolipoyllysine + Thiamin diphosphate (R13167, EC 1.2.4.-). Catalysed by 2-oxoadipate dehydrogenase E1 component: dhtkd1.
6. [Dihydrolipoyllysine-residue succinyltransferase] S-glutaryldihydrolipoyllysine => Glutaryl-CoA. Glutaryl-CoA + Enzyme N6-(dihydrolipoyl)lysine <=> CoA + [Dihydrolipoyllysine-residue succinyltransferase] S-glutaryldihydrolipoyllysine (R02571, EC 2.3.1.61). Catalysed by 2-oxoglutarate dehydrogenase E2 component (dihydrolipoamide succinyltransferase): dlst (114134186), 114158173.
Alternative to steps 5-6: 2-Oxoadipate => Glutaryl-CoA. 2-Oxoadipate + CoA + NAD+ <=> Glutaryl-CoA + CO2 + NADH + H+ (R01933, EC 1.2.1.-). Catalysed by dihydrolipoyl dehydrogenase: dld (114143110); 2-oxoglutarate dehydrogenase E2 component (dihydrolipoamide succinyltransferase): dlst, 114158173; 2-oxoadipate dehydrogenase E1 component: dhtkd1.
7. New starting compound: Enzyme N6-(dihydrolipoyl)lysine => Enzyme N6-(lipoyl)lysine. Enzyme N6-(dihydrolipoyl)lysine + NAD+ <=> Enzyme N6-(lipoyl)lysine + NADH + H+ (R07618, EC 1.8.1.4). Catalysed by dihydrolipoyl dehydrogenase: dld.
8. From the product of step 6: Glutaryl-CoA => Crotonoyl-CoA. Glutaryl-CoA + Electron-transferring flavoprotein <=> Crotonoyl-CoA + Reduced electron-transferring flavoprotein + CO2 (R02488, EC 1.3.8.6). Catalysed by glutaryl-CoA dehydrogenase: gcdhb (114147873).
9. Crotonoyl-CoA => (S)-3-Hydroxybutanoyl-CoA. (S)-3-Hydroxybutanoyl-CoA <=> Crotonoyl-CoA + H2O (R03026, EC 4.2.1.17). Catalysed by enoyl-CoA hydratase: echs1 (114138350); enoyl-CoA hydratase / 3-hydroxyacyl-CoA dehydrogenase / 3,2-trans-enoyl-CoA isomerase: ehhadh (114148066); enoyl-CoA hydratase / long-chain 3-hydroxyacyl-CoA dehydrogenase: hadhab (114133804).
10. (S)-3-Hydroxybutanoyl-CoA <=> Acetoacetyl-CoA. (S)-3-Hydroxybutanoyl-CoA + NAD+ <=> Acetoacetyl-CoA + NADH + H+ (R01975, EC 1.1.1.35). Catalysed by 3-hydroxyacyl-CoA dehydrogenase: hadh (114145464); enoyl-CoA hydratase / 3-hydroxyacyl-CoA dehydrogenase / 3,2-trans-enoyl-CoA isomerase: ehhadh.

Further reactions:
Acetoacetyl-CoA => Acetyl-CoA. 2 Acetyl-CoA <=> CoA + Acetoacetyl-CoA (R00238, EC 2.3.1.9). Catalysed by acetyl-CoA C-acetyltransferase: acat1 (114153508), acat2 (114158694).
L-Pipecolate => (S)-2,3,4,5-Tetrahydropyridine-2-carboxylate. L-Pipecolate + Oxygen <=> (S)-2,3,4,5-Tetrahydropyridine-2-carboxylate + Hydrogen peroxide (R02204, EC 1.5.3.7). Catalysed by sarcosine oxidase / L-pipecolate oxidase: pipox (114133650).
Protein lysine => Procollagen 5-hydroxy-L-lysine. Protein lysine + 2-Oxoglutarate + Oxygen <=> Procollagen 5-hydroxy-L-lysine + Succinate + CO2 (R03376, EC 1.14.11.4). Catalysed by procollagen-lysine,2-oxoglutarate 5-dioxygenase 1: plod1a (114141926); procollagen-lysine,2-oxoglutarate 5-dioxygenase 2: plod2 (114137097).
Procollagen 5-hydroxy-L-lysine => 5-(D-Galactosyloxy)-L-lysine-procollagen. UDP-alpha-D-galactose + Procollagen 5-hydroxy-L-lysine <=> UDP + 5-(D-Galactosyloxy)-L-lysine-procollagen (R03380, EC 2.4.1.50). Catalysed by collagen beta-1,O-galactosyltransferase: colgalt1 (114144172), cercam (114150057), colgalt2b (114150736), colgalt1a (114160532).
L-Hydroxylysine => 5-Phosphooxy-L-lysine. GTP + L-Hydroxylysine <=> GDP + 5-Phosphooxy-L-lysine (R03378, EC 2.7.1.81). Catalysed by hydroxylysine kinase: hykk.2 (114150284).
5-Phosphooxy-L-lysine => L-2-Aminoadipate 6-semialdehyde. 5-Phosphooxy-L-lysine + H2O <=> L-2-Aminoadipate 6-semialdehyde + Ammonia + Orthophosphate (R10270, EC 4.2.3.134). Catalysed by 5-phosphonooxy-L-lysine phospho-lyase: phykpl (114138652).
Protein lysine => Protein N6-methyl-L-lysine. Protein lysine + S-Adenosyl-L-methionine <=> Protein N6-methyl-L-lysine + S-Adenosyl-L-homocysteine (R03875, EC 2.1.1.354, 2.1.1.355, 2.1.1.356, 2.1.1.357, 2.1.1.359, 2.1.1.360, 2.1.1.361, 2.1.1.364, 2.1.1.367, 2.1.1.370, 2.1.1.371, 2.1.1.60). Catalysed by [histone H3]-lysine9 N-methyltransferase (ecotropic virus integration site 1 protein): mecom (114133278); [histone H3]-lysine4 N-trimethyltransferase ASH1L: ash1l (114141764), ash1l (114156414); [histone H3]-lysine4 N-trimethyltransferase MLL1: kmt2a (114133379); [histone H3]-lysine4 N-trimethyltransferase MLL2: kmt2d (114140852); [histone H3]-lysine4 N-trimethyltransferase MLL3: 114136765, kmt2cb (114145996); [histone H3]-lysine4 N-trimethyltransferase MLL5: kmt2e (114160652); [histone H3]-lysine9 N-trimethyltransferase SUV39H: suv39h1a (114142201); [histone H3]-lysine9 N-trimethyltransferase EHMT: ehmt1b (114149754), ehmt2 (114156436); [histone H3]-lysine4 N-trimethyltransferase SETD1: setd1ba (114149871), setd1a (114159965); [histone H3]-lysine36 N-trimethyltransferase: setd2 (114141991); [histone H3]-lysine36 N-dimethyltransferase NSD2: nsd2 (114134512); [histone H3]-lysine4 N-dimethyltransferase / [histone H3]-lysine27 N-dimethyltransferase: nsd3 (114154602); [histone H3]-lysine4/36 N-trimethyltransferase SMYD: smyd3 (114143756), 114149868, smyd1b (114155240), smyd2b (114158222); [histone H3]-lysine79 N-trimethyltransferase: dot1l (114151376); [histone H4]-lysine20 N-methyltransferase SETD8: kmt5aa (114149247), kmt5ab (114154537); [histone H3]-lysine27 N-trimethyltransferase EZH2: ezh2 (114136427); [histone H3]-lysine4 N-methyltransferase: 114138924, 114138925, 114138929, 114139661; [histone H3]-lysine9 N-trimethyltransferase PRDM2: prdm2b (114135463), prdm2a (114144686); [histone H3]-lysine36 N-dimethyltransferase SETMAR: setmar (114135919); [histone H3]-lysine4 N-trimethyltransferase MLL4: kmt2bb (114142152), kmt2ba (114156616); [histone H3]-lysine36 N-dimethyltransferase NSD1: 114139208, nsd1b (114153215); [histone H3]-lysine27 N-trimethyltransferase EZH1: ezh1 (114160264); [histone H3]-lysine9 N-trimethyltransferase SETDB2: setdb2 (114140558); calmodulin-lysine N-methyltransferase: camkmt (114137521); [histone H4]-lysine20 N-methyltransferase PRDM6: prdm6 (114154779); [histone H3]-lysine4 N-trimethyltransferase PRDM7/9: 114152011; [histone H3]-lysine9 N-methyltransferase: prdm16 (114146334).
Protein N6-methyl-L-lysine => Protein N6,N6-dimethyl-L-lysine. S-Adenosyl-L-methionine + Protein N6-methyl-L-lysine <=> S-Adenosyl-L-homocysteine + Protein N6,N6-dimethyl-L-lysine (R04866, EC 2.1.1.354, 2.1.1.355, 2.1.1.356, 2.1.1.357, 2.1.1.359, 2.1.1.360, 2.1.1.362, 2.1.1.370, 2.1.1.371, 2.1.1.60). Catalysed by [histone H3]-lysine4 N-trimethyltransferase ASH1L: ash1l; [histone H3]-lysine4 N-trimethyltransferase MLL1: kmt2a; [histone H3]-lysine4 N-trimethyltransferase MLL2: kmt2d; [histone H3]-lysine4 N-trimethyltransferase MLL3: 114136765, kmt2cb; [histone H3]-lysine4 N-trimethyltransferase MLL5: kmt2e; [histone H3]-lysine9 N-trimethyltransferase SUV39H: suv39h1a; [histone H3]-lysine9 N-trimethyltransferase EHMT: ehmt1b, ehmt2; [histone H3]-lysine4 N-trimethyltransferase SETD1: setd1ba, setd1a; [histone H3]-lysine36 N-trimethyltransferase: setd2; [histone H3]-lysine36 N-dimethyltransferase NSD2: nsd2; [histone H3]-lysine4 N-dimethyltransferase / [histone H3]-lysine27 N-dimethyltransferase: nsd3; [histone H3]-lysine4/36 N-trimethyltransferase SMYD: smyd3, 114149868, smyd1b, smyd2b; [histone H3]-lysine79 N-trimethyltransferase: dot1l; [histone H4]-N-methyl-L-lysine20 N-methyltransferase: kmt5b (114143669), kmt5c (114159982); [histone H3]-lysine27 N-trimethyltransferase EZH2: ezh2; [histone H3]-lysine9 N-trimethyltransferase PRDM2: prdm2b, prdm2a; [histone H3]-lysine36 N-dimethyltransferase SETMAR: setmar; [histone H3]-lysine4 N-trimethyltransferase MLL4: kmt2bb, kmt2ba; [histone H3]-lysine36 N-dimethyltransferase NSD1: 114139208, nsd1b; [histone H3]-lysine27 N-trimethyltransferase EZH1: ezh1; [histone H3]-lysine9 N-trimethyltransferase SETDB2: setdb2; calmodulin-lysine N-methyltransferase: camkmt; [histone H3]-lysine4 N-trimethyltransferase PRDM7/9: 114152011.
Protein N6,N6-dimethyl-L-lysine => Protein N6,N6,N6-trimethyl-L-lysine. S-Adenosyl-L-methionine + Protein N6,N6-dimethyl-L-lysine <=> S-Adenosyl-L-homocysteine + Protein N6,N6,N6-trimethyl-L-lysine (R04867, EC 2.1.1.354, 2.1.1.355, 2.1.1.356, 2.1.1.359, 2.1.1.360, 2.1.1.366, 2.1.1.60). Catalysed by [histone H3]-lysine4 N-trimethyltransferase ASH1L: ash1l; [histone H3]-lysine4 N-trimethyltransferase MLL1: kmt2a; [histone H3]-lysine4 N-trimethyltransferase MLL2: kmt2d; [histone H3]-lysine4 N-trimethyltransferase MLL3: 114136765, kmt2cb; [histone H3]-lysine4 N-trimethyltransferase MLL5: kmt2e; [histone H3]-lysine9 N-trimethyltransferase SUV39H: suv39h1a; [histone H3]-lysine9 N-trimethyltransferase EHMT: ehmt1b, ehmt2; [histone H3]-N6,N6-dimethyl-lysine9 N-methyltransferase: setdb1b (114141956); [histone H3]-lysine4 N-trimethyltransferase SETD1: setd1ba, setd1a; [histone H3]-lysine36 N-trimethyltransferase: setd2; [histone H3]-lysine36 N-dimethyltransferase NSD2: nsd2; [histone H3]-lysine4 N-dimethyltransferase / [histone H3]-lysine27 N-dimethyltransferase: nsd3; [histone H3]-lysine4/36 N-trimethyltransferase SMYD: smyd3, 114149868, smyd1b, smyd2b; [histone H3]-lysine79 N-trimethyltransferase: dot1l; [histone H3]-lysine27 N-trimethyltransferase EZH2: ezh2; [histone H3]-lysine9 N-trimethyltransferase PRDM2: prdm2b, prdm2a; [histone H3]-lysine4 N-trimethyltransferase MLL4: kmt2bb, kmt2ba; [histone H3]-lysine36 N-dimethyltransferase NSD1: 114139208, nsd1b; [histone H3]-lysine27 N-trimethyltransferase EZH1: ezh1; [histone H3]-lysine9 N-trimethyltransferase SETDB2: setdb2; calmodulin-lysine N-methyltransferase: camkmt; [histone H3]-lysine4 N-trimethyltransferase PRDM7/9: 114152011.
N6,N6,N6-Trimethyl-L-lysine => (3S)-3-Hydroxy-N6,N6,N6-trimethyl-L-lysine. N6,N6,N6-Trimethyl-L-lysine + 2-Oxoglutarate + Oxygen <=> (3S)-3-Hydroxy-N6,N6,N6-trimethyl-L-lysine + Succinate + CO2 (R03451, EC 1.14.11.8). Catalysed by trimethyllysine dioxygenase: tmlhe (114152696).
4-Trimethylammoniobutanal => 4-Trimethylammoniobutanoate. 4-Trimethylammoniobutanal + NAD+ + H2O <=> 4-Trimethylammoniobutanoate + NADH + H+ (R03283, EC 1.2.1.3, 1.2.1.47). Catalysed by aldehyde dehydrogenase (NAD+): 114133458, 114133459, aldh16a1 (114148497), aldh2 (114152492), aldh3a2b (114152960); aldehyde dehydrogenase family 9 member A1: aldh9a1b (114145904), aldh9a1a.1 (114151030); aldehyde dehydrogenase family 7 member A1: aldh7a1.
4-Trimethylammoniobutanoate => Carnitine. 4-Trimethylammoniobutanoate + 2-Oxoglutarate + Oxygen <=> Carnitine + Succinate + CO2 (R02397, EC 1.14.11.1). Catalysed by gamma-butyrobetaine dioxygenase: bbox1 (114143592).

Modules complete in this genome:
Lysine degradation, lysine => saccharopine => acetoacetyl-CoA (M00032)
